Purine catabolism in Bacteroides luti DSM 26991
Subsystem of AGORA2 Bacteroides luti DSM 26991, a genome-scale metabolic model of Bacteroides luti DSM 26991, version 2.01. It holds 9 reactions and 10 genes.

- 5-amino-1-(5-phospho-D-ribosyl)imidazole-4-carboxylate + H+ → 5-amino-1-(5-phospho-D-ribosyl)imidazole + CO2 in the cytosol. 5aizc decarboxylase (EC 4.1.1.21), encoded by (unknown gene and BUC21_RS05885) or BUC21_RS05885.
- Adenosine + H2O → Adenine + D-ribose in the cytosol. adenosine hydrolase (EC 3.2.2.8), encoded by BUC21_RS05070.
- 2-deoxyadenosine + phosphate ⇌ 2-Deoxy-D-ribose 1-phosphate + Adenine in the cytosol. Purine-Nucleoside Phosphorylase (Deoxyadenosine) (EC 2.4.2.1), encoded by BUC21_RS04870 or BUC21_RS14300.
- Deoxyguanosine + phosphate ⇌ 2-Deoxy-D-ribose 1-phosphate + Guanine in the cytosol. Purine-Nucleoside Phosphorylase (Deoxyguanosine) (EC 2.4.2.1, 2.4.2.4), encoded by BUC21_RS14300 or BUC21_RS04870.
- Deoxyinosine + phosphate ⇌ 2-Deoxy-D-ribose 1-phosphate + Hypoxanthine in the cytosol. Purine-Nucleoside Phosphorylase (Deoxyinosine) (EC 2.4.2.1, 2.4.2.4), encoded by BUC21_RS14300 or BUC21_RS04870.
- Inosine + phosphate ⇌ Hypoxanthine + alpha-D-Ribose 1-phosphate in the cytosol. Purine-Nucleoside Phosphorylase (Inosine) (EC 2.4.2.1, 2.4.2.15), encoded by BUC21_RS14300 or BUC21_RS04870.
- Guanosine + phosphate ⇌ Guanine + alpha-D-Ribose 1-phosphate in the cytosol. Purine-Nucleoside Phosphorylase (Guanosine) (EC 2.4.2.1, 2.4.2.15), encoded by BUC21_RS04870 or BUC21_RS14300.
- H2O + IMP → Inosine + phosphate in the cytosol. 5-Nucleotidase (IMP) (EC 3.1.3.5, 3.1.3.99), encoded by BUC21_RS02860 or BUC21_RS14375 or BUC21_RS14380.
- Diphosphate + Xanthosine 5-phosphate ⇌ 5-Phospho-alpha-D-ribose 1-diphosphate + Xanthine in the cytosol. Xanthine phosphoribosyltransferase, reversible (EC 2.4.2.22, 2.4.2.8), encoded by BUC21_RS12595 or (BUC21_RS13340 or BUC21_RS02930).